EMBL GEMs Terasakiella pusilla DSM 6293: Transport, extracellular
Organism: Terasakiella pusilla DSM 6293
24 reactions and 17 genes.
The model file names no subsystems; reactions are grouped by the subsystem or pathway that their identifiers have in BiGG, VMH, KEGG or MetaCyc, so a group may be only a fragment of its pathway.

1. Acetaldehyde reversible transport
   Acetaldehyde [extracellular space] ⇌ Acetaldehyde [cytosol]
   Genes: none (spontaneous)

2. D arabinose reversible transport
   D Arabinose [extracellular space] ⇌ D Arabinose [cytosol]

3. Benzoate transport (diffusion)
   Benzoate [extracellular space] ⇌ Benzoate [cytosol]
   Genes: none (spontaneous)

4. Choline transport via proton symport
   Choline [extracellular space] + H+ [extracellular space] ⇌ Choline [cytosol] + H+ [cytosol]

5. CO2 transporter via diffusion
   CO2 [extracellular space] ⇌ CO2 [cytosol]
   Genes: none (spontaneous)

6. D lactate transport via proton symport
   H+ [extracellular space] + D-Lactate [extracellular space] ⇌ H+ [cytosol] + D-Lactate [cytosol]

7. Deoxyribose transport via ABC system
   ATP [cytosol] + H2O [cytosol] + Deoxyribose [extracellular space] → ADP [cytosol] + H+ [cytosol] + Phosphate [cytosol] + Deoxyribose [cytosol]

8. D-glucose transport in via proton symport
   D-Glucose [extracellular space] + H+ [extracellular space] → D-Glucose [cytosol] + H+ [cytosol]
   Genes: WP_028879885.1

9. Guanine transport
   Guanine [extracellular space] ⇌ Guanine [cytosol]

10. H2O transport via diffusion
   H2O [extracellular space] ⇌ H2O [cytosol]
   Genes: none (spontaneous)

11. H2St
   Hydrogen sulfide [extracellular space] ⇌ Hydrogen sulfide [cytosol]
   Genes: none (spontaneous)

12. Potassium reversible transport  via proton symport
   H+ [extracellular space] + Potassium [extracellular space] → H+ [cytosol] + Potassium [cytosol]
   Genes: WP_028879504.1 or WP_028879973.1 or WP_028880227.1

13. Methanol diffusion
   Methanol [extracellular space] ⇌ Methanol [cytosol]

14. Sodium proton antiporter  HNA is 11
   Sodium [cytosol] + H+ [extracellular space] → H+ [cytosol] + Sodium [extracellular space]
   Genes: WP_028877817.1 or WP_028880140.1 or WP_028880141.1 or WP_028880145.1 or WP_028880146.1 or WP_051609688.1 or WP_084149083.1

15. Ammonia reversible transport
   Ammonium [extracellular space] ⇌ Ammonium [cytosol]
   Genes: WP_028878150.1 or WP_051609691.1 (can also be spontaneous)

16. O2 transport  diffusion
   O2 [extracellular space] ⇌ O2 [cytosol]
   Genes: none (spontaneous)

17. Phosphate reversible transport via symport
   H+ [extracellular space] + Phosphate [extracellular space] ⇌ H+ [cytosol] + Phosphate [cytosol]
   Genes: WP_028878448.1

18. L proline reversible transport via proton symport
   H+ [extracellular space] + L-Proline [extracellular space] ⇌ H+ [cytosol] + L-Proline [cytosol]
   Genes: WP_028879351.1

19. Na+/Proline-L symporter
   Sodium [extracellular space] + L-Proline [extracellular space] → Sodium [cytosol] + L-Proline [cytosol]
   Genes: WP_028879351.1

20. SO4t4 2
   2 Sodium [extracellular space] + Sulfate [extracellular space] → 2 Sodium [cytosol] + Sulfate [cytosol]
   Genes: WP_028879145.1

21. Spermidine transport out via proton antiport
   Spermidine [cytosol] + H+ [extracellular space] → H+ [cytosol] + Spermidine [extracellular space]
   Genes: WP_051609919.1

22. Succinate transport out via proton antiport
   Succinate [cytosol] + H+ [extracellular space] → H+ [cytosol] + Succinate [extracellular space]

23. Thiamine transport in via proton symport
   H+ [extracellular space] + Thiamin [extracellular space] → H+ [cytosol] + Thiamin [cytosol]

24. Urea transport via facilitate diffusion
   Urea [extracellular space] ⇌ Urea [cytosol]

Genes: WP_028879885.1, WP_028879504.1, WP_028879973.1, WP_028880227.1, WP_028877817.1, WP_028880140.1, WP_028880141.1, WP_028880145.1, WP_028880146.1, WP_051609688.1, WP_084149083.1, WP_028878150.1, WP_051609691.1, WP_028878448.1, WP_028879351.1, WP_028879145.1, WP_051609919.1